Organism: Eikenella halliae. Proteins placed by automatic annotation (unreviewed entries).

Sub-pathway: L-proline from L-glutamate 5-semialdehyde
Step 1 of 1: pyrroline-5-carboxylate reductase (EC 1.5.1.2). Genes: proC (A7Q00_08400, A0A1B6VXN7)
  L-proline + NAD(+) = (S)-1-pyrroline-5-carboxylate + NADH + 2 H(+) [RHEA:14105]
  L-proline + NADP(+) = (S)-1-pyrroline-5-carboxylate + NADPH + 2 H(+) [RHEA:14109]

Pathway: L-proline biosynthesis (amino-acid biosynthesis) in Eikenella halliae.
